Coenzyme A biosynthesis in Micromonospora inositola

Class: Cofactor biosynthesis. Proteins placed by automatic annotation (unreviewed entries).

Sub-pathway: CoA from (R)-pantothenate
Step 1 of 5: pantothenate kinase (EC 2.7.1.33). Genes: coaX (GA0070613_2210, A0A1C5I3F3)
  (R)-pantothenate + ATP = (R)-4'-phosphopantothenate + ADP + H(+) [RHEA:16373]
Step 3 of 5: phosphopantothenoylcysteine decarboxylase (EC 4.1.1.36); phosphopantothenate--cysteine ligase (CTP) (EC 6.3.2.5). Genes: coaBC (GA0070613_5793, A0A1C5JYG8)
  N-[(R)-4-phosphopantothenoyl]-L-cysteine + H(+) = (R)-4'-phosphopantetheine + CO2 [RHEA:16793]
  (R)-4'-phosphopantothenate + L-cysteine + CTP = N-[(R)-4-phosphopantothenoyl]-L-cysteine + CMP + diphosphate + H(+) [RHEA:19397]
Step 4 of 5: pantetheine-phosphate adenylyltransferase (EC 2.7.7.3). Genes: coaD (GA0070613_0392, A0A1C5GUB0)
  (R)-4'-phosphopantetheine + ATP + H(+) = 3'-dephospho-CoA + diphosphate [RHEA:19801]
Step 5 of 5: dephospho-CoA kinase (EC 2.7.1.24). Genes: coaE (GA0070613_3772, A0A1C5J0A3)
  3'-dephospho-CoA + ATP = ADP + CoA + H(+) [RHEA:18245]
